L-homocysteine biosynthesis in Tenacibaculum holothuriorum

Class: Amino-acid biosynthesis. Proteins placed by automatic annotation (unreviewed entries).

Sub-pathway: L-homocysteine from S-adenosyl-L-homocysteine
Step 1 of 1: adenosylhomocysteinase (EC 3.13.2.1). Genes: ahcY (WH52_13765, A0A1Y2P940)
  S-adenosyl-L-homocysteine + H2O = L-homocysteine + adenosine [RHEA:21708]
